External stimuli response > salinity > SOS (Salt Overly Sensitive) signalling pathway > SOS3-SOS2 signalling
Magnolia biondii, MapMan bin assignment (PLAZA 5.0)

Identifier: 26.6.1.1
Parent bin: External stimuli response > salinity > SOS (Salt Overly Sensitive) signalling pathway
Child terms with annotated genes: External stimuli response > salinity > SOS (Salt Overly Sensitive) signalling pathway > SOS3-SOS2 signalling > calcium-dependent SOS2 activator (SOS3) (1); External stimuli response > salinity > SOS (Salt Overly Sensitive) signalling pathway > SOS3-SOS2 signalling > calcium-dependent regulatory protein (SCaBP8/CBL10) (1)

External stimuli response > salinity > SOS (Salt Overly Sensitive) signalling pathway > SOS3-SOS2 signalling > calcium-dependent SOS2 activator (SOS3) (1):
- MBI07_g39843_MAGBIO

External stimuli response > salinity > SOS (Salt Overly Sensitive) signalling pathway > SOS3-SOS2 signalling > calcium-dependent regulatory protein (SCaBP8/CBL10) (1):
- MBI04_g34132_MAGBIO
